Organism: Durio zibethinus. Proteins placed by automatic annotation (unreviewed entries).

Sub-pathway: acetoacetate and fumarate from L-phenylalanine
Step 4 of 6: homogentisate 1,2-dioxygenase (EC 1.13.11.5). Genes: LOC111301703 (A0A6P5ZKI5)
  homogentisate + O2 = 4-maleylacetoacetate + H(+) [RHEA:15449]
Step 6 of 6: fumarylacetoacetase (EC 3.7.1.2). Genes: LOC111274289 (A0A6P5WEY2), LOC111280348 (A0A6P5X6U3)
  4-fumarylacetoacetate + H2O = acetoacetate + fumarate + H(+) [RHEA:10244]

Not placed at a step:
Other members. Genes: LOC111301703 (A0A6P5ZLP6)

Pathway: L-phenylalanine degradation (amino-acid degradation) in Durio zibethinus.
